Terpenoid backbone biosynthesis in Peptostreptococcus stis DSM 17678
Subsystem of AGORA2 Peptostreptococcus stis DSM 17678, a genome-scale metabolic model of Peptostreptococcus stis DSM 17678, version 2.01. It holds 14 reactions and 9 genes.
Reactions are grouped by the subsystem they have in other AGORA2 strains.

1. 1-deoxy-D-xylulose 5-phosphate synthase, EC 4.1.3.37
   Glyceraldehyde 3-phosphate + H+ + Pyruvate => CO2 + 1-deoxy-D-xylulose 5-phosphate  (cytoplasm)
   Genes: 596315.3.149.peg

2. 1-deoxy-D-xylulose reductoisomerase, reversible, EC 1.1.1.267
   1-deoxy-D-xylulose 5-phosphate + H+ + NADPH <=> 2-C-methyl-D-erythritol 4-phosphate + NADP+  (cytoplasm)
   Genes: g.2602.peg.784

3. 2-C-methyl-D-erythritol 4-phosphate cytidylyltransferase, EC 2.7.7.60
   2-C-methyl-D-erythritol 4-phosphate + CTP + H+ => 4-(cytidine 5-diphospho)-2-C-methyl-D-erythritol + Diphosphate  (cytoplasm)
   Genes: g.2602.peg.1548

4. 4-(cytidine 5-diphospho)-2-C-methyl-D-erythritol kinase, EC 2.7.1.148
   4-(cytidine 5-diphospho)-2-C-methyl-D-erythritol + ATP => 2-phospho-4-(cytidine 5-diphospho)-2-C-methyl-D-erythritol + ADP + H+  (cytoplasm)
   Genes: g.2602.peg.1652

5. 2-C-methyl-D-erythritol 2,4-cyclodiphosphate synthase, EC 4.6.1.12
   2-phospho-4-(cytidine 5-diphospho)-2-C-methyl-D-erythritol => 2-C-methyl-D-erythritol 2,4-cyclodiphosphate + CMP  (cytoplasm)
   Genes: g.2602.peg.1246

6. 2C-methyl-D-erythritol 2,4 cyclodiphosphate dehydratase, EC 1.17.7.1
   2-C-methyl-D-erythritol 2,4-cyclodiphosphate + NADH => 1-hydroxy-2-methyl-2-(E)-butenyl 4-diphosphate + H2O + NAD+  (cytoplasm)
   Genes: g.2602.peg.51

7. 1-hydroxy-2-methyl-2-(E)-butenyl 4-diphosphate reductase (dmpp), EC 1.17.1.2
   1-hydroxy-2-methyl-2-(E)-butenyl 4-diphosphate + H+ + NADH => Dimethylallyl diphosphate + H2O + NAD+  (cytoplasm)
   Genes: g.2602.peg.1289

8. 4-hydroxy-3-methylbut-2-enyl diphosphate reductase (NADP), reversible, EC 1.17.1.2
   1-hydroxy-2-methyl-2-(E)-butenyl 4-diphosphate + H+ + NADPH <=> Dimethylallyl diphosphate + H2O + NADP+  (cytoplasm)
   Genes: g.2602.peg.1289

9. 1-hydroxy-2-methyl-2-(E)-butenyl 4-diphosphate reductase (ipdp), EC 1.17.1.2
   1-hydroxy-2-methyl-2-(E)-butenyl 4-diphosphate + H+ + NADH => H2O + Isopentenyl diphosphate + NAD+  (cytoplasm)
   Genes: g.2602.peg.1289

10. geranylgeranyltranstransferase, EC 2.5.1.81
   2-trans,6-trans,10-trans-geranylgeranyl diphosphate(3-) + Isopentenyl diphosphate => all-trans-Pentaprenyl diphosphate + Diphosphate  (cytoplasm)
   Genes: g.2602.peg.627 or g.2602.peg.9

11. trans-pentaprenyltranstransferase, EC 2.5.1.90
   Isopentenyl diphosphate + all-trans-Pentaprenyl diphosphate => all-trans-Hexaprenyl diphosphate + Diphosphate  (cytoplasm)
   Genes: g.2602.peg.627 or g.2602.peg.9

12. trans-hexaprenyltranstransferase, EC 2.5.1.30
   all-trans-Hexaprenyl diphosphate + Isopentenyl diphosphate => all-trans-Heptaprenyl diphosphate + Diphosphate  (cytoplasm)
   Genes: g.2602.peg.627 or (unknown gene and g.2602.peg.9)

13. all-trans-Heptaprenyltransferase, EC 2.5.1.90
   all-trans-Heptaprenyl diphosphate + Isopentenyl diphosphate => all-trans-Octaprenyl diphosphate + Diphosphate  (cytoplasm)
   Genes: g.2602.peg.627

14. isopentenyl-diphosphateNAD(P)+ oxidoreductase, EC 1.17.1.2
   1-hydroxy-2-methyl-2-(E)-butenyl 4-diphosphate + H+ + NADPH => H2O + Isopentenyl diphosphate + NADP+  (cytoplasm)
   Genes: g.2602.peg.1289

Genes: g.2602.peg.1652, g.2602.peg.1289, g.2602.peg.784, 596315.3.149.peg, g.2602.peg.627, g.2602.peg.9, g.2602.peg.51, g.2602.peg.1246, g.2602.peg.1548